Organism: Nelumbo nucifera

Inferred computationally, by protein orthology, from the curated rice pathway; names of forms and residue numbers follow that pathway's proteins.

Steps in order:

(1) Conversion of NAcGlu to N-acetylglutamyl phosphate
Reaction: NAcGlu + ATP → N-acetylglutamyl-phosphate + ADP
Location: plastid stroma
Catalysed by: NNU_18349-RA, acetylglutamate kinase activity (EC 2.7.2.8)
Where:
  NAcGlu = N-acetyl-L-glutamic acid
  N-acetylglutamyl-phosphate = N-acetyl-L-gamma-glutamyl phosphate
Followed by: step 2

(2) Conversion of N-acetylglutamyl phosphate to N-acetyl-L-glutamate-5-semialdehyde
Reaction: N-acetylglutamyl-phosphate + NADPH → N-acetyl-L-glutamate 5-semialdehyde + NADP+ + Pi
Location: plastid stroma
Catalysed by: NNU_25956-RA, N-acetyl-gamma-glutamyl-phosphate reductase (NADP+) activity (EC 1.2.1.38)
Where:
  N-acetyl-L-glutamate 5-semialdehyde = 2-acetamido-5-oxopentanoic acid
Followed by: step 3

(3) Conversion of L-Glu to N-acetyl-L-ornithine
Reaction: L-Glu + N-acetyl-L-glutamate 5-semialdehyde → N-acetyl-L-ornithine + 2OG
Location: plastid stroma
Catalysed by: Homologues of acetylornithine transaminase, aspartate-semialdehyde dehydrogenase (NADP+) activity (EC 1.2.1.11)
Where:
  L-Glu = L-glutamate(1-)
  N-acetyl-L-ornithine = N(2)-acetyl-L-ornithine
  2OG = 2-oxoglutarate(2-)
  Homologues of acetylornithine transaminase = any of NNU_11410-RA, NNU_17617-RA
Followed by: step 4
Leads on, in another pathway, to: Synthesis of L-Ornithine catalyzed by acetyltransferase

(4) Synthesis of L-Ornithine catalyzed by deacetylase
Reaction: N-acetyl-L-ornithine + H2O → L-Orn + CH3COO-
Location: plastid stroma
Catalysed by: Homologues of Acetylornithine deacetylase, acetylornithine deacetylase activity (EC 3.5.1.16)
Where:
  L-Orn = L-ornithinium(1+)
  CH3COO- = acetic acid
  Homologues of Acetylornithine deacetylase = any of NNU_24113-RA, NNU_00431-RA
Leads on, in another pathway, to: ornithine carbamoyltransferase; Conversion of L-Ornithine to L-citrulline; ornithine carbamoyltransferase (L-ornithine to L-citrulline)

Members (6): NNU_00431-RA, NNU_11410-RA, NNU_17617-RA, NNU_18349-RA, NNU_24113-RA, NNU_25956-RA

These steps make up the pathway: Ornithine biosynthesis
Plant Reactome R-NNU-1119539; GO: L-ornithine biosynthetic process (GO:0006592)

Parent pathway: Amino acid biosynthesis